Pathway: Protein processing in endoplasmic reticulum - Psychromonas ingrahamii
KEGG pathway pin04141
Organism: Psychromonas ingrahamii (Prokaryotes > Bacteria > other Gammaproteobacteria > Psychromonas)
Projected from a reference pathway through KEGG orthologs, so not all of it need apply to this organism.
Class: Genetic Information Processing > Folding, sorting and degradation

The endoplasmic reticulum (ER) is a subcellular organelle where proteins are folded with the help of lumenal chaperones. Newly synthesized peptides enter the ER via the sec61 pore and are glycosylated. Correctly folded proteins are packaged into transport vesicles that shuttle them to the Golgi complex. Misfolded proteins are retained within the ER lumen in complex with molecular chaperones. Proteins that are terminally misfolded bind to BiP and are directed toward degradation through the proteasome in a process called ER-associated degradation (ERAD). Accumulation of misfolded proteins in the ER causes ER stress and activates a signaling pathway called the unfolded protein response (UPR). In certain severe situations, however, the protective mechanisms activated by the UPR are not sufficient to restore normal ER function and cells die by apoptosis.

## Genes
  Ping_1247: cell division control protein 48 ATPase of AAA family CDC48 subfamily [K13525]
  Ping_0956: heat shock protein Hsp90 [K04079]
  Ping_1246: heat shock protein, HSP20 family protein [K13993]
  Ping_1533: heat shock protein Hsp20 [K13993]
  Ping_1806: heat shock protein Hsp20 [K13993]
